Organism: Davidia involucrata
Source: MapMan bin assignment (PLAZA 5.0)

Genes assigned to this bin (3):
- Dinv33921
- Dinv33922
- Dinv34860

MapMan bin: RNA processing > RNA surveillance > exosome complex > associated co-factor activities > Nuclear Exosome Targeting (NEXT) activation complex > component ZCCHC8
Identifier: 16.4.1.2.3.3
Parent bin: RNA processing > RNA surveillance > exosome complex > associated co-factor activities > Nuclear Exosome Targeting (NEXT) activation complex
